Phosphatidylethanolamine biosynthesis in Shewanella algae

Class: Phospholipid metabolism. Proteins placed by automatic annotation (unreviewed entries).

Sub-pathway: phosphatidylethanolamine from CDP-diacylglycerol
Step 2 of 2: phosphatidylserine decarboxylase (EC 4.1.1.65). Genes: psd (NCTC10738_01009, A0A379Z693)
  a 1,2-diacyl-sn-glycero-3-phospho-L-serine + H(+) = a 1,2-diacyl-sn-glycero-3-phosphoethanolamine + CO2 [RHEA:20828]
